CTP biosynthesis via de novo pathway in Thermochromatium tepidum ATCC 43061

Class: Pyrimidine metabolism. Proteins placed by automatic annotation (unreviewed entries).

Sub-pathway: UDP from UMP (UMPK route)
Step 1 of 1: UMP kinase (EC 2.7.4.22). Genes: pyrH (E6P07_00095, A0A6I6E494)
  UMP + ATP = UDP + ADP [RHEA:24400]

Sub-pathway: CTP from UDP
Step 2 of 2: CTP synthase (glutamine hydrolyzing) (EC 6.3.4.2). Genes: pyrG (E6P07_12400, A0A6I6EBJ9)
  UTP + L-glutamine + ATP + H2O = CTP + L-glutamate + ADP + phosphate + 2 H(+) [RHEA:26426]
  L-glutamine + H2O = L-glutamate + NH4(+) [RHEA:15889]
  UTP + NH4(+) + ATP = CTP + ADP + phosphate + 2 H(+) [RHEA:16597]
